Pyrimidine metabolism in unclassified Lachnoclostridium (metagenomic species pangenome msp_0049)
Subsystem of Gut microbiome atlas model msp_0049, a genome-scale metabolic model of unclassified Lachnoclostridium (metagenomic species pangenome msp_0049). It holds 58 reactions.
The model file names no subsystems; reactions are grouped by the subsystem or pathway that their identifiers have in BiGG, VMH, KEGG or MetaCyc, so a group may be only a fragment of its pathway.

- ATP + 2'-Deoxy-5-hydroxymethylcytidine-5'-diphosphate <=> ADP + 2'-Deoxy-5-hydroxymethylcytidine-5'-triphosphate in the cytosol. rxn00107 (EC 2.7.4.6), no gene assigned.
- ATP + UDP <=> ADP + UTP in the cytosol. ATP:nucleoside-diphosphate phosphatransferase (EC 2.7.4.6), no gene assigned.
- UTP + Cytidine => UDP + CMP in the cytosol. UTP:cytidine 5'-phosphotransferase (EC 2.7.1.48), no gene assigned.
- ATP + NH3 + UTP <=> ADP + Phosphate + CTP + 2 H+ in the cytosol. UTP:ammonia ligase(ADP-forming) (EC 6.3.4.2), no gene assigned.
- H2O + CTP + H+ => NH3 + UTP in the cytosol. CTP aminohydrolase (EC 3.5.4.13), no gene assigned.
- H2O + ATP + L-Glutamine + UTP => ADP + Phosphate + L-Glutamate + CTP + 2 H+ in the cytosol. UTP:ammonia ligase(ADP-forming) (EC 6.3.4.2), no gene assigned.
- ATP + CDP <=> ADP + CTP in the cytosol. ATP:nucleoside-diphosphate phosphatransferase (EC 2.7.4.6), no gene assigned.
- UTP + Uridine => UDP + UMP in the cytosol. UTP:uridine 5'-phosphotransferase (EC 2.7.1.48), no gene assigned.
- ATP + UMP <=> ADP + UDP in the cytosol. ATP:nucleoside-phosphate phosphotransferase (EC 2.7.4.4, 2.7.4.14, 2.7.4.22, 2.7.4.-), no gene assigned.
- H2O + UMP => Phosphate + H+ + Uridine in the cytosol. Uridine 5'-monophosphate phosphohydrolase (EC 3.1.3.5, 3.1.3.5), no gene assigned.
- ATP + Uridine => ADP + UMP in the cytosol. ATP:uridine 5'-phosphotransferase (EC 2.7.1.48), no gene assigned.
- H+ + Orotidylic acid <=> CO2 + UMP in the cytosol. Orotidine-5'-phosphate carboxy-lyase (EC 4.1.1.23), no gene assigned.
- GTP + Uridine => GDP + UMP in the cytosol. GTP:uridine 5'-phosphotransferase (EC 2.7.1.48), no gene assigned.
- ITP + Uridine => IDP + UMP in the cytosol. ITP:uridine 5'-phosphotransferase (EC 2.7.1.48), no gene assigned.
- H2O + Uridine <=> Uracil + D-Ribose in the cytosol. Uridine ribohydrolase (EC 3.2.2.3, 3.2.2.8), no gene assigned.
- Uracil + PRPP => PPi + UMP in the cytosol. UMP:pyrophosphate phosphoribosyltransferase (EC 2.4.2.9), no gene assigned.
- NADH + H+ + Uracil => NAD + Hydrouracil in the cytosol. 5,6-Dihydrouracil:NAD+ oxidoreductase (EC 1.3.1.1), no gene assigned.
- H2O + Hydrouracil => H+ + 3-Ureidopropanoate in the cytosol. 5,6-Dihydrouracil amidohydrolase (EC 3.5.2.2), no gene assigned.
- H2O + 2 H+ + 3-Ureidopropanoate => CO2 + NH3 + beta-Alanine in the cytosol. N-Carbamoyl-beta-alanine amidohydrolase (EC 3.5.1.6), no gene assigned.
- Phosphate + H+ + Uridine <=> Uracil + Ribose 1-phosphate in the cytosol. Uridine:orthophosphate ribosyltransferase (EC 2.4.2.2, 2.4.2.3), no gene assigned.
- Phosphate + H+ + Deoxyuridine <=> Uracil + deoxyribose-1-phosphate in the cytosol. deoxyuridine:orthophosphate 2-deoxy-D-ribosyltransferase (EC 2.4.2.1, 2.4.2.4, 2.4.2.23, 2.4.2.2), no gene assigned.
- Phosphate + H+ + Thymidine <=> Thymine + deoxyribose-1-phosphate in the cytosol. Thymidine:orthophosphate deoxyribosyltransferase (EC 2.4.2.4), no gene assigned.
- NADH + H+ + Thymine => NAD + Dihydrothymine in the cytosol. 5,6-Dihydrothymine:NAD+ oxidoreductase (EC 1.3.1.1), no gene assigned.
- H2O + Dihydrothymine => H+ + 3-Ureidoisobutyrate in the cytosol. 5,6-Dihydrothymine amidohydrolase (EC 3.5.2.2), no gene assigned.
- H2O + 2 H+ + 3-Ureidoisobutyrate => CO2 + NH3 + 3-Aminoisobutanoate in the cytosol. 3-Ureidoisobutyrate amidohydrolase (EC 3.5.1.6), no gene assigned.
- Phosphate + H+ + Cytidine <=> Cytosine + Ribose 1-phosphate in the cytosol. Cytidine:orthophosphate alpha-D-ribosyltransferase (EC 2.4.2.2), no gene assigned.
- H2O + CMP <=> ribose-5-phosphate + Cytosine in the cytosol. Cytidine-5'-monophosphate phosphoribo(deoxyribo)hydrolase (EC 3.2.2.10), no gene assigned.
- H2O + Cytidine <=> D-Ribose + Cytosine in the cytosol. Cytidine ribohydrolase (EC 3.2.2.8), no gene assigned.
- dGTP + Uridine => UMP + dGDP in the cytosol. dGTP:uridine 5'-phosphotransferase (EC 2.7.1.48), no gene assigned.
- Uridine + dUTP => UMP + dUDP in the cytosol. dUTP:uridine 5'-phosphotransferase (EC 2.7.1.48), no gene assigned.
- ATP + dUDP <=> ADP + dUTP in the cytosol. ATP:nucleoside-diphosphate phosphatransferase (EC 2.7.4.6), no gene assigned.
- H2O + dUTP => PPi + dUMP in the cytosol. dUTP nucleotidohydrolase (EC 3.6.1.19, 3.6.1.23), no gene assigned.
- H2O + dUMP => Phosphate + H+ + Deoxyuridine in the cytosol. 5'-nucleotidase (dUMP) (EC 3.1.3.5, 3.1.3.5), no gene assigned.
- ATP + Deoxyuridine => ADP + dUMP in the cytosol. ATP:deoxyuridine 5'-phosphotransferase (EC 2.7.1.21), no gene assigned.
- dUTP + Cytidine => CMP + dUDP in the cytosol. dUTP:cytidine 5'-phosphotransferase (EC 2.7.1.48), no gene assigned.
- UTP + trdrd => H2O + dUTP + trdox in the cytosol. Ribonucleotide reductase: UTP (EC 1.17.4.2), no gene assigned.
- H2O + CMP => Phosphate + H+ + Cytidine in the cytosol. Cytidine-5'-monophosphate phosphohydrolase (EC 3.1.3.5, 3.1.3.5), no gene assigned.
- ATP + Cytidine => ADP + CMP in the cytosol. ATP:cytidine 5'-phosphotransferase (EC 2.7.1.48), no gene assigned.
- GTP + Cytidine => GDP + CMP in the cytosol. GTP:cytidine 5'-phosphotransferase (EC 2.7.1.48), no gene assigned.
- ITP + Cytidine => CMP + IDP in the cytosol. ITP:cytidine 5'-phosphotransferase (EC 2.7.1.48), no gene assigned.
- H2O + H+ + Cytidine => NH3 + Uridine in the cytosol. Cytidine aminohydrolase (EC 3.5.4.5), no gene assigned.
- dGTP + Cytidine => CMP + dGDP in the cytosol. dGTP:cytidine 5'-phosphotransferase (EC 2.7.1.48), no gene assigned.
- ATP + CMP <=> ADP + CDP in the cytosol. ATP:CMP phosphotransferase (EC 2.7.4.14), no gene assigned.
- H2O + 2 ATP + L-Glutamine + H2CO3 => 2 ADP + Phosphate + L-Glutamate + H+ + Carbamoylphosphate in the cytosol. Carbon-dioxide:L-glutamine amido-ligase (ADP-forming, (EC 6.3.5.5), no gene assigned.
- L-Aspartate + Carbamoylphosphate => Phosphate + 2 H+ + N-Carbamoyl-L-aspartate in the cytosol. Carbamoyl-phosphate:L-aspartate carbamoyltransferase (EC 2.1.3.2), no gene assigned.
- H2O + S-Dihydroorotate <=> H+ + N-Carbamoyl-L-aspartate in the cytosol. (S)-Dihydroorotate amidohydrolase (EC 3.5.2.3), no gene assigned.
- ATP + dTMP <=> ADP + dTDP in the cytosol. ATP:dTMP phosphotransferase (EC 2.7.4.12, 2.7.4.9), no gene assigned.
- H2O + H+ + Deoxycytidine => NH3 + Deoxyuridine in the cytosol. Deoxycytidine aminohydrolase (EC 3.5.4.14, 3.5.4.5), no gene assigned.
- H2O + 2',3'-Cyclic UMP => 3'-UMP in the cytosol. 2',3'-Cyclic UMP 3'-nucleotidohydrolase (EC 3.1.4.16), no gene assigned.
- H2O + 3'-UMP => Phosphate + H+ + Uridine in the cytosol. Uridine 3'-monophosphate phosphohydrolase (EC 3.1.3.6), no gene assigned.
- H2O + 2',3'-Cyclic CMP => 3'-CMP in the cytosol. 2',3'-Cyclic CMP 3'-nucleotidohydrolase (EC 3.1.4.16), no gene assigned.
- H2O + 3'-CMP => Phosphate + H+ + Cytidine in the cytosol. Cytidine 3'-phosphate phosphohydrolase (EC 3.1.3.6), no gene assigned.
- NADP + trdrd => NADPH + H+ + trdox in the cytosol. TRDR (EC 1.6.4.5, 1.8.1.9), no gene assigned.
- UDP + trdrd => H2O + dUDP + trdox in the cytosol. 2'-Deoxyuridine 5'-diphosphate:oxidized-thioredoxin (EC 1.17.4.1), no gene assigned.
- O2 + S-Dihydroorotate => H2O2 + Orotate in the cytosol. (S)-Dihydroorotate:oxygen oxidoreductase (EC 1.3.3.1, 1.3.99.11), no gene assigned.
- NADH + H+ + Orotate => NAD + S-Dihydroorotate in the cytosol. (S)-Dihydroorotate:(acceptor) oxidoreductase (EC 1.3.1.14, 1.3.99.11, 1.3.3.2), no gene assigned.
- S-Dihydroorotate + Chinone => Orotate + Quinol in the cytosol. (S)-dihydroorotate:quinone oxidoreductase (EC 1.3.5.2), no gene assigned.
- PRPP + Orotate => PPi + Orotidylic acid in the cytosol. Orotidine-5'-phosphate:pyrophosphate phosphoribosyltransferase (EC 2.4.2.10), no gene assigned.